A KEGG organism pathway
Organism: Vigna unguiculata (cowpea) (Eukaryotes > Plants > Eudicots > Pea family)
Genes are placed on KEGG's reference pathway by orthology. The organism may not use every step.

Reaction sequence 1:
1) L-Ornithine <=> L-Glutamate 5-semialdehyde. L-Ornithine + 2-Oxoglutarate <=> L-Glutamate 5-semialdehyde + L-Glutamate (R00667, EC 2.6.1.13). Catalysed by ornithine--oxo-acid transaminase: DELTA-OAT (114174959).
2) L-Glutamate 5-semialdehyde <=> (S)-1-Pyrroline-5-carboxylate. L-Glutamate 5-semialdehyde <=> (S)-1-Pyrroline-5-carboxylate + H2O (R03314). Non-enzymatic.
3) (S)-1-Pyrroline-5-carboxylate <=> L-Proline. L-Proline + NAD+ <=> (S)-1-Pyrroline-5-carboxylate + NADH + H+ (R01248, EC 1.5.1.2). Catalysed by pyrroline-5-carboxylate reductase: P5CR (114173456). Alternatively: L-Proline + NADP+ <=> (S)-1-Pyrroline-5-carboxylate + NADPH + H+ (R01251, EC 1.5.1.2). Catalysed by pyrroline-5-carboxylate reductase: P5CR.
4) L-Proline => (S)-1-Pyrroline-5-carboxylate. L-Proline + Quinone <=> (S)-1-Pyrroline-5-carboxylate + Hydroquinone (R01253, EC 1.5.5.2). Catalysed by proline dehydrogenase: 114175686, 114181095, 114185010.

Reaction sequence 2:
1) L-Glutamate => L-Glutamyl 5-phosphate. ATP + L-Glutamate <=> ADP + L-Glutamyl 5-phosphate (R00239, EC 2.7.2.11). Catalysed by delta-1-pyrroline-5-carboxylate synthetase: 114165791, 114173365, 114184094, 114194530.
2) L-Glutamyl 5-phosphate => L-Glutamate 5-semialdehyde. L-Glutamate 5-semialdehyde + Orthophosphate + NADP+ <=> L-Glutamyl 5-phosphate + NADPH + H+ (R03313, EC 1.2.1.41). Catalysed by delta-1-pyrroline-5-carboxylate synthetase: 114165791, 114173365, 114184094, 114194530.
3) L-Glutamate 5-semialdehyde <=> (S)-1-Pyrroline-5-carboxylate. L-Glutamate 5-semialdehyde <=> (S)-1-Pyrroline-5-carboxylate + H2O (R03314). Non-enzymatic.
4) (S)-1-Pyrroline-5-carboxylate <=> L-Proline. Reaction R01251 (P5CR), as in step 3 of reaction sequence 1.

Reaction sequence 3:
1) L-Arginine => L-Ornithine. L-Arginine + H2O <=> L-Ornithine + Urea (R00551, EC 3.5.3.1). Catalysed by arginase: 114167493.
2) L-Ornithine => Putrescine. L-Ornithine <=> Putrescine + CO2 (R00670, EC 4.1.1.17). Catalysed by ornithine decarboxylase: 114196020.

Reaction sequence 4 (genes listed for only part of it):
1) L-Arginine => Agmatine. L-Arginine <=> Agmatine + CO2 (R00566, EC 4.1.1.19). Catalysed by arginine decarboxylase: ADC2 (114164567).
2) Agmatine => Putrescine. Reaction R01157. No gene is listed for this step.
3) New starting compound: S-Adenosyl-L-methionine => S-Adenosylmethioninamine. S-Adenosyl-L-methionine + H+ <=> S-Adenosylmethioninamine + CO2 (R00178, EC 4.1.1.50). Catalysed by S-adenosylmethionine decarboxylase: 114170837, 114176872, 114179610, 114185260, BUD2 (114187537).
4) S-Adenosylmethioninamine + Putrescine => Spermidine. S-Adenosylmethioninamine + Putrescine <=> 5'-Methylthioadenosine + Spermidine (R01920, EC 2.5.1.16). Catalysed by spermidine synthase: 114164624, SPDS3 (114164856), 114174340, SPDS1 (114177712), 114179506.

Further reactions:
* N4-Acetylaminobutanal => 4-Acetamidobutanoate. N4-Acetylaminobutanal + NAD+ + H2O <=> 4-Acetamidobutanoate + NADH + H+ (R05050, EC 1.2.1.3). Catalysed by aldehyde dehydrogenase (NAD+): 114162343, 114168619, 114173144, ALDH3F1 (114177158), 114178474, 114179110, 114179122, 114181107, 114184247, ALDH3H1 (114194483); aldehyde dehydrogenase family 7 member A1: ALDH7B4 (114163305).
* L-Glutamate 5-semialdehyde => L-Glutamate. L-Glutamate 5-semialdehyde + NADP+ + H2O <=> L-Glutamate + NADPH + H+ (R13148, EC 1.2.1.88). Catalysed by 1-pyrroline-5-carboxylate dehydrogenase: ALDH12A1 (114174972).
* L-Arginine => N(omega)-Hydroxyarginine. L-Arginine + Oxygen + NADPH + H+ <=> N(omega)-Hydroxyarginine + NADP+ + H2O (R00558, EC 1.14.13.39). Catalysed by nitric oxide-associated protein 1, plant: NOA1 (114168311).
* N(omega)-Hydroxyarginine => Nitric oxide. NADPH + 2 N(omega)-Hydroxyarginine + 2 Oxygen + H+ <=> NADP+ + 2 Nitric oxide + 2 L-Citrulline + 2 H2O (R00111, EC 1.14.13.39). Catalysed by nitric oxide-associated protein 1, plant: NOA1.
* 4-Guanidinobutanamide => 4-Guanidinobutanoate. 4-Guanidinobutanamide + H2O <=> 4-Guanidinobutanoate + Ammonia (R03180, EC 3.5.1.4). Catalysed by amidase: 114176335, AMI1 (114191885).
* Agmatine => N-Carbamoylputrescine. Agmatine + H2O <=> N-Carbamoylputrescine + Ammonia (R01416, EC 3.5.3.12). Catalysed by agmatine deiminase: EMB1873 (114175197).
* N-Carbamoylputrescine => Putrescine. N-Carbamoylputrescine + H2O <=> Putrescine + CO2 + Ammonia (R01152, EC 3.5.1.53). Catalysed by N-carbamoylputrescine amidase: NLP1 (114183284).
* 4-Aminobutyraldehyde => 4-Aminobutanoate. 4-Aminobutyraldehyde + NADP+ + H2O <=> 4-Aminobutanoate + NADPH + H+ (R01986, EC 1.2.1.3). Catalysed by aldehyde dehydrogenase (NAD+): 114162343, 114168619, 114173144, ALDH3F1, 114178474, 114179110, 114179122, 114181107, 114184247, ALDH3H1; aldehyde dehydrogenase family 7 member A1: ALDH7B4.
* 4-Aminobutyraldehyde => 4-Aminobutanoate. 4-Aminobutyraldehyde + NAD+ + H2O <=> 4-Aminobutanoate + NADH + H+ (R02549, EC 1.2.1.3). Catalysed by aldehyde dehydrogenase (NAD+): 114162343, 114168619, 114173144, ALDH3F1, 114178474, 114179110, 114179122, 114181107, 114184247, ALDH3H1; aldehyde dehydrogenase family 7 member A1: ALDH7B4.
* Spermidine => 4-Aminobutyraldehyde. Spermidine + Oxygen + H2O <=> 1,3-Diaminopropane + 4-Aminobutyraldehyde + Hydrogen peroxide (R01914, EC 1.5.3.14). Catalysed by polyamine oxidase: 114169975, PAO1 (114189769).
* Spermine => Spermidine. Spermine + Oxygen + H2O <=> Spermidine + 3-Aminopropanal + Hydrogen peroxide (R09076, EC 1.5.3.16, 1.5.3.17). Catalysed by spermine oxidase: 114163345, PAO5 (114177258); polyamine oxidase: 114169975, PAO1; polyamine oxidase: PAO4 (114187577), 114187960, 114193147, 114194688.
* Spermidine => Putrescine. Spermidine + Oxygen + H2O <=> Putrescine + 3-Aminopropanal + Hydrogen peroxide (R09077, EC 1.5.3.17). Catalysed by polyamine oxidase: PAO4, 114187960, 114193147, 114194688.
* L-Glutamate 5-semialdehyde => L-Glutamate. L-Glutamate 5-semialdehyde + NAD+ + H2O <=> L-Glutamate + NADH + H+ (R00245, EC 1.2.1.88). Catalysed by 1-pyrroline-5-carboxylate dehydrogenase: ALDH12A1.
* (S)-1-Pyrroline-5-carboxylate => L-Glutamate. (S)-1-Pyrroline-5-carboxylate + NAD+ + 2 H2O <=> L-Glutamate + NADH + H+ (R00707, EC 1.2.1.88). Catalysed by 1-pyrroline-5-carboxylate dehydrogenase: ALDH12A1.
* L-Proline => Hydroxyproline. L-Proline + 2-Oxoglutarate + Oxygen <=> Hydroxyproline + Succinate + CO2 (R01252, EC 1.14.11.2). Catalysed by prolyl 4-hydroxylase: 114173359, 114174357, 114174984, 114176360, 114176361, 114180250, 114181196, 114186707, 114192031, 114192302, 114196125.
* L-1-Pyrroline-3-hydroxy-5-carboxylate => Hydroxyproline. Hydroxyproline + NAD+ <=> L-1-Pyrroline-3-hydroxy-5-carboxylate + NADH + H+ (R03291, EC 1.5.1.2). Catalysed by pyrroline-5-carboxylate reductase: P5CR.
* L-1-Pyrroline-3-hydroxy-5-carboxylate => Hydroxyproline. Hydroxyproline + NADP+ <=> L-1-Pyrroline-3-hydroxy-5-carboxylate + NADPH + H+ (R03293, EC 1.5.1.2). Catalysed by pyrroline-5-carboxylate reductase: P5CR.
* L-4-Hydroxyglutamate semialdehyde => L-erythro-4-Hydroxyglutamate. L-erythro-4-Hydroxyglutamate + NADH + H+ <=> L-4-Hydroxyglutamate semialdehyde + NAD+ + H2O (R05051, EC 1.2.1.88). Catalysed by 1-pyrroline-5-carboxylate dehydrogenase: ALDH12A1.
* L-erythro-4-Hydroxyglutamate => (4R)-4-Hydroxy-2-oxoglutarate. L-erythro-4-Hydroxyglutamate + 2-Oxoglutarate <=> (4R)-4-Hydroxy-2-oxoglutarate + L-Glutamate (R05052, EC 2.6.1.1). Catalysed by aspartate aminotransferase, chloroplastic: ASP5 (114194117); aspartate aminotransferase, cytoplasmic: ASP3 (114164074); aspartate aminotransferase, mitochondrial: 114166511, ASP1 (114168543).
* L-1-Pyrroline-3-hydroxy-5-carboxylate => L-erythro-4-Hydroxyglutamate. L-1-Pyrroline-3-hydroxy-5-carboxylate + NAD+ + 2 H2O <=> L-erythro-4-Hydroxyglutamate + NADH + H+ (R04444, EC 1.2.1.88). Catalysed by 1-pyrroline-5-carboxylate dehydrogenase: ALDH12A1.
* L-1-Pyrroline-3-hydroxy-5-carboxylate => L-erythro-4-Hydroxyglutamate. L-1-Pyrroline-3-hydroxy-5-carboxylate + NADP+ + 2 H2O <=> L-erythro-4-Hydroxyglutamate + NADPH + H+ (R04445, EC 1.2.1.88). Catalysed by 1-pyrroline-5-carboxylate dehydrogenase: ALDH12A1.
* Peptide => L-Proline. Peptide + H2O <=> L-Proline + Peptide (R00135, EC 3.4.11.5). Catalysed by proline iminopeptidase: PIP (114186986).

Name of this pathway: Arginine and proline metabolism - Vigna unguiculata (cowpea)
KEGG pathway vun00330
Class: Metabolism > Amino acid metabolism

Modules complete in this genome:
* Polyamine biosynthesis, arginine => ornithine => putrescine (M00134)
* Proline biosynthesis, glutamate => proline (M00015)
* Proline degradation, proline => glutamate (M00970)
* Proline metabolism (M00972)
